Organism: Saccharum spontaneum
Source: MapMan bin assignment (PLAZA 5.0)

Genes assigned to this bin (3):
- Sspon.05G0019870-1A
- Sspon.05G0019870-1P
- Sspon.05G0019870-3D

MapMan bin: Phytohormone action > brassinosteroid > biosynthesis > steroid 3-dehydrogenase (CPD)
Identifier: 11.3.1.2
Parent bin: Phytohormone action > brassinosteroid > biosynthesis
